AMP biosynthesis via salvage pathway in Richelia intracellularis HH01

Class: Purine metabolism. Proteins placed by automatic annotation (unreviewed entries).

Sub-pathway: AMP from ADP
Step 1 of 1: adenylate kinase (EC 2.7.4.3). Genes: adk (RINTHH_1950, M1X278)
  AMP + ATP = 2 ADP [RHEA:12973]

Sub-pathway: AMP from adenine
Step 1 of 1: adenine phosphoribosyltransferase (EC 2.4.2.7). Genes: apt (RINTHH_1450, M1X268)
  AMP + diphosphate = 5-phospho-alpha-D-ribose 1-diphosphate + adenine [RHEA:16609]
